Purine biosynthesis in Saccharobesus litoralis CCB-QB4

Genome GCF_003063625.1 (Gammaproteobacteria); 16 of 20 orthologous groups present.

- PurF, Glutamine phosphoribosylpyrophosphate amidotransferase (COG0034; EC 2.4.2.14): C2869_RS13870 (WP_108603506.1, 503 aa)
  5-phospho-beta-D-ribosylamine + L-glutamate + diphosphate = 5-phospho-alpha-D-ribose 1-diphosphate + L-glutamine + H2O
- PurD, Phosphoribosylamine-glycine ligase (COG0151; EC 6.3.4.13): C2869_RS09800 (WP_108602763.1, 428 aa)
  5-phospho-beta-D-ribosylamine + glycine + ATP = N(1)-(5-phospho-beta-D-ribosyl)glycinamide + ADP + phosphate + H(+)
- PurN, Folate-dependent phosphoribosylglycinamide formyltransferase (COG0299; EC 2.1.2.2): C2869_RS15405 (WP_108603810.1, 214 aa)
  N(1)-(5-phospho-beta-D-ribosyl)glycinamide + (6R)-10-formyltetrahydrofolate = N(2)-formyl-N(1)-(5-phospho-beta-D-ribosyl)glycinamide + (6S)-5,6,7,8-tetrahydrofolate + H(+)
- PurU, Formyltetrahydrofolate hydrolase (COG0788; EC 3.5.1.10): C2869_RS18905 (WP_228710842.1, 284 aa)
  (6R)-10-formyltetrahydrofolate + H2O = (6S)-5,6,7,8-tetrahydrofolate + formate + H(+)
- PurL1, Phosphoribosylformylglycinamidine (FGAM) synthase, synthetase domain (COG0046; EC 6.3.5.3): C2869_RS19420 (WP_108604502.1, 1298 aa)
  N(2)-formyl-N(1)-(5-phospho-beta-D-ribosyl)glycinamide + L-glutamine + ATP + H2O = 2-formamido-N(1)-(5-O-phospho-beta-D-ribosyl)acetamidine + L-glutamate + ADP + phosphate + H(+)
- PurL2, Phosphoribosylformylglycinamidine (FGAM) synthase, glutamine amidotransferase domain (COG0047; EC 6.3.5.3): C2869_RS19420 (WP_108604502.1, 1298 aa)
  N(2)-formyl-N(1)-(5-phospho-beta-D-ribosyl)glycinamide + L-glutamine + ATP + H2O = 2-formamido-N(1)-(5-O-phospho-beta-D-ribosyl)acetamidine + L-glutamate + ADP + phosphate + H(+)
- PurM, Phosphoribosylaminoimidazole (AIR) synthetase (COG0150; EC 6.3.3.1): C2869_RS15400 (WP_108603809.1, 346 aa)
  2-formamido-N(1)-(5-O-phospho-beta-D-ribosyl)acetamidine + ATP = 5-amino-1-(5-phospho-beta-D-ribosyl)imidazole + ADP + phosphate + H(+)
- PurK, Phosphoribosylaminoimidazole carboxylase (NCAIR synthetase) (COG0026; EC 6.3.4.18): C2869_RS09265 (WP_108602668.1, 377 aa)
  5-amino-1-(5-phospho-beta-D-ribosyl)imidazole + hydrogencarbonate + ATP = 5-carboxyamino-1-(5-phospho-D-ribosyl)imidazole + ADP + phosphate + 2 H(+)
- PurE, Phosphoribosylcarboxyaminoimidazole (NCAIR) mutase (COG0041; EC 5.4.99.18): C2869_RS09260 (WP_108602667.1, 164 aa)
  5-carboxyamino-1-(5-phospho-D-ribosyl)imidazole + H(+) = 5-amino-1-(5-phospho-D-ribosyl)imidazole-4-carboxylate
- PurC, Phosphoribosylaminoimidazole-succinocarboxamide (SAICAR) synthase (COG0152; EC 6.3.2.6): C2869_RS01620 (WP_108601297.1, 367 aa)
  5-amino-1-(5-phospho-D-ribosyl)imidazole-4-carboxylate + L-aspartate + ATP = (2S)-2-[5-amino-1-(5-phospho-beta-D-ribosyl)imidazole-4-carboxamido]succinate + ADP + phosphate + 2 H(+)
- PurB, Adenylosuccinate lyase (COG0015; EC 4.3.2.2): C2869_RS13125 (WP_108603370.1, 457 aa)
  (1) N(6)-(1,2-dicarboxyethyl)-AMP = fumarate + AMP. (2) (2S)-2-[5-amino-1-(5-phospho-beta-D-ribosyl)imidazole-4-carboxamido]succinate = 5-amino-1-(5-phospho-beta-D-ribosyl)imidazole-4-carboxamide + fumarate
- PurH, Phosphoribosylaminoimidazolecarboxamide formyltransferase (AICAR transformylase) (COG0138; EC 2.1.2.3): C2869_RS09810 (WP_108602765.1, 528 aa), C2869_RS11795 (WP_108603122.1, 1072 aa)
  (6R)-10-formyltetrahydrofolate + 5-amino-1-(5-phospho-beta-D-ribosyl)imidazole-4-carboxamide = 5-formamido-1-(5-phospho-D-ribosyl)imidazole-4-carboxamide + (6S)-5,6,7,8-tetrahydrofolate
- PurA, Adenylosuccinate synthase (COG0104; EC 6.3.4.4): C2869_RS19820 (WP_108605141.1, 439 aa)
  IMP + L-aspartate + GTP = N(6)-(1,2-dicarboxyethyl)-AMP + GDP + phosphate + 2 H(+)
- GuaB, IMP dehydrogenase/GMP reductase (COG0516; EC 1.1.1.205): C2869_RS14830 (WP_108603682.1, 489 aa)
  IMP + NAD(+) + H2O = XMP + NADH + H(+)
- GuaA1, GMP synthase, glutamine amidotransferase domain (COG0518; EC 6.3.5.2): C2869_RS14825 (WP_108605075.1, 525 aa)
  XMP + L-glutamine + ATP + H2O = GMP + L-glutamate + AMP + diphosphate + 2 H(+)
- GuaA2, GMP synthase, PP-ATPase domain/subunit (COG0519; EC 6.3.5.2): C2869_RS14825 (WP_108605075.1, 525 aa)
  XMP + L-glutamine + ATP + H2O = GMP + L-glutamate + AMP + diphosphate + 2 H(+)
Not found in this genome: PurT (COG0027), PurS (COG1828), PurP (COG1759), PurO (COG3363)
